7,8-dihydroneopterin triphosphate biosynthesis in Nocardia ninae NBRC 108245

Class: Cofactor biosynthesis. Proteins placed by automatic annotation (unreviewed entries).

Sub-pathway: 7,8-dihydroneopterin triphosphate from GTP
Step 1 of 1: GTP cyclohydrolase I (EC 3.5.4.16). Genes: folE (NN4_18480, A0A511M9Q7)
  GTP + H2O = 7,8-dihydroneopterin 3'-triphosphate + formate + H(+) [RHEA:17473]
